UMP biosynthesis via de novo pathway in Rhizophagus clarus

Class: Pyrimidine metabolism. Proteins placed by automatic annotation (unreviewed entries).

Sub-pathway: (S)-dihydroorotate from bicarbonate
Step 2 of 3: aspartate carbamoyltransferase (EC 2.1.3.2); carbamoyl-phosphate synthase (glutamine-hydrolyzing) (EC 6.3.5.5); carbamoyl-phosphate synthase (ammonia) (EC 6.3.4.16); glutaminase (EC 3.5.1.2). Genes: RclHR1_01470025 (A0A2Z6QDD7)
  carbamoyl phosphate + L-aspartate = N-carbamoyl-L-aspartate + phosphate + H(+) [RHEA:20013]
  hydrogencarbonate + L-glutamine + 2 ATP + H2O = carbamoyl phosphate + L-glutamate + 2 ADP + phosphate + 2 H(+) [RHEA:18633]
  hydrogencarbonate + NH4(+) + 2 ATP = carbamoyl phosphate + 2 ADP + phosphate + 2 H(+) [RHEA:18029]
  L-glutamine + H2O = L-glutamate + NH4(+) [RHEA:15889]

Sub-pathway: orotate from (S)-dihydroorotate (quinone route)
Step 1 of 1: dihydroorotate dehydrogenase (quinone) (EC 1.3.5.2). Genes: RclHR1_04510014 (A0A2Z6S0F0)
  (S)-dihydroorotate + a quinone = orotate + a quinol [RHEA:30187]

Sub-pathway: UMP from orotate
Step 2 of 2: orotidine-5'-phosphate decarboxylase (EC 4.1.1.23). Genes: RclHR1_02390003 (A0A2Z6QWA7)
  orotidine 5'-phosphate + H(+) = UMP + CO2 [RHEA:11596]

Not placed at a step:
Other members. Genes: RclHR1_13050009 (A0A2Z6Q924), RclHR1_00250047 (A0A2Z6RCE1), RclHR1_02930003 (A0A2Z6RGK3), RclHR1_03210009 (A0A2Z6S2Y6)
